EMBL GEMs Jejuia pallidilutea JCM 19301: Putative Transporters
Organism: Jejuia pallidilutea JCM 19301
3 reactions and 1 gene.
The model file names no subsystems; reactions are grouped by the subsystem or pathway that their identifiers have in BiGG, VMH, KEGG or MetaCyc, so a group may be only a fragment of its pathway.

- D-Galactarate [extracellular space] + H+ [extracellular space] <-> D-Galactarate [cytosol] + H+ [cytosol]. D-galactarte transport via proton symport, reversible, encoded by WP_042242831.1.
- D-Glucarate [extracellular space] + H+ [extracellular space] <-> D-Glucarate [cytosol] + H+ [cytosol]. D-glucarate transport via proton symport, reversible, encoded by WP_042242831.1.
- 4-Aminobutanoate [cytosol] + L-Glutamate [extracellular space] <-> L-Glutamate [cytosol] + 4-Aminobutanoate [extracellular space]. 4-aminobutyrate/glutamate antiport, no gene assigned.